MapMan bin: Cell division > DNA replication > elongation > single-stranded-DNA binding RPA complex > component RPA3
Species: Marchantia polymorpha
Database: MapMan bin assignment (MapMan store resource 538)
Identifier: 13.1.3.5.3
Parent bin: Cell division > DNA replication > elongation > single-stranded-DNA binding RPA complex

Genes assigned to this bin (1):
- mapoly0013s0016
